Pathway: ABC transporters - Caldicellulosiruptor saccharolyticus
KEGG pathway csc02010
Organism: Caldicellulosiruptor saccharolyticus (Prokaryotes > Bacteria > other Bacillota > Caldicellulosiruptor)
Derived from the reference map by orthology, which does not show that the pathway is active here.
Class: Environmental Information Processing > Membrane transport

Interactions and regulation (reference wiring, genes placed by orthology):
- Orthophosphate is linked to the complex of Csac_2030 [pstB] + Csac_1612 [pstA] + Csac_1611 [pstC] + Csac_2766 [pstS]/Csac_1610 [pstS] (relation type not given).
- Tungstate is linked to the complex of Csac_0974 [tupC] + Csac_0973 [tupB] + Csac_0972 [tupA] (relation type not given).
- Alkanesulfonate is linked to the complex of Csac_1632 [ssuB] + Csac_1633 [ssuC] + Csac_1631 [ssuA] (relation type not given).
- Sodium cation is linked to the complex of Csac_2502 [natA] + Csac_2503 [natB] (relation type not given).
- Molybdate is linked to the complex of Csac_2457 [modB] + Csac_2458 [modA] (relation type not given).
- Maltose/Maltodextrin is linked to Csac_2346 [msmX] (relation type not given).
- Galactose oligosaccharide/Cyclomaltodextrin/Maltodextrin is linked to the complex of Csac_2346 [msmX] + Csac_0428 [ganQ] + Csac_0427 [ganP] + Csac_0431 [cycB] (relation type not given).
- L-Valine/L-Leucine/L-Isoleucine is linked to the complex of Csac_1939 [livF] + Csac_1940 [livG] + Csac_1941 [livM] + Csac_1942 [livH] + Csac_1943 [livK]/Csac_2453 [livK] (relation type not given).
- Bacitracin is linked to the complex of Csac_0507 [braD] + Csac_0506 [braE] (relation type not given).
- Melibiose/Raffinose/Isomaltotriose is linked to the complex of Csac_2346 [msmX] + Csac_0694 [msmG] group (Csac_0694 [msmG], Csac_2514 [msmG], Csac_0128 [msmG], Csac_1104 [msmG], Csac_2542 [msmG]) + Csac_2515 [msmF] group (Csac_2515 [msmF], Csac_0693 [msmF], Csac_0127 [msmF], Csac_2543 [msmF]) + Csac_0692 [msmE] group (Csac_0692 [msmE], Csac_2544 [msmE], Csac_0126 [msmE], Csac_2516 [msmE], Csac_0682 [msmE]) (relation type not given).
- Mannitol/D-Sorbitol is linked to Csac_2346 [msmX] (relation type not given).
- D-Methionine is linked to the complex of Csac_1617 [metI] + Csac_1618 [metQ] (relation type not given).
- Urea is linked to the complex of Csac_2471 [urtE] + Csac_2472 [urtD] + Csac_2473 [urtC] + Csac_2474 [urtB] + Csac_2475 [urtA] (relation type not given).
- Sucrose/Maltose/alpha,alpha-Trehalose is linked to Csac_2346 [msmX] (relation type not given).
- Aldotetraouronic acid is linked to the complex of Csac_2553 [lplC] group (Csac_2553 [lplC], Csac_1358 [lplC], Csac_0680 [lplC], Csac_2530 [lplC], Csac_2724 [lplC], Csac_0299 [lplC], Csac_2692 [lplC]) + Csac_0679 [lplB] group (Csac_0679 [lplB], Csac_2531 [lplB], Csac_2693 [lplB], Csac_2725 [lplB], Csac_1357 [lplB], Csac_2554 [lplB], Csac_0298 [lplB]) + Csac_0358 [lplA] group (Csac_0358 [lplA], Csac_0681 [lplA], Csac_2694 [lplA], Csac_1359 [lplA], Csac_2552 [lplA], Csac_2696 [lplA], Csac_2529 [lplA], Csac_0297 [lplA], Csac_2726 [lplA]) (relation type not given).
- Oligopeptide is linked to the complex of Csac_1031 [oppF] + Csac_1030 [oppD] + Csac_1029 [oppC] + Csac_1028 [oppB] + Csac_1032 [oppA] (relation type not given).
- alpha,alpha-Trehalose/Maltose is linked to the complex of Csac_2491 [thuG] + Csac_2492 [thuF] + Csac_2493 [thuE] (relation type not given).
- Cellobiose is linked to Csac_2346 [msmX] (relation type not given).
- alpha-1,5-L-Arabinobiose/alpha-1,5-L-Arabinotriose/alpha-1,5-L-Arabinotetraose is linked to Csac_2346 [msmX] (relation type not given).
- Chitobiose is linked to Csac_2346 [msmX] (relation type not given).
- D-Glucose/D-Mannose is linked to Csac_2346 [msmX] (relation type not given).
- Adenosine/Inosine/Uridine is linked to the complex of Csac_2326 [bmpA] + Csac_2321 [nupC] + Csac_2324 [nupA] + Csac_2322 [nupB] (relation type not given).
- Zinc cation is linked to the complex of Csac_1241 [znuC] + Csac_1240 [znuB] + Csac_1242 [znuA] (relation type not given).
- D-Xylose is linked to the complex of Csac_2505 [xylG] + Csac_2504 [xylH] + Csac_2506 [xylF]/Csac_2510 [xylF] (relation type not given).
- AI-2/D-Ribose/D-Xylose is linked to the complex of Csac_0240 [rbsA]/Csac_0238 [rbsA]/Csac_0392 [rbsA] + Csac_0241 [rbsC]/Csac_0393 [rbsC]/Csac_0394 [rbsC] + Csac_0242 [rbsB]/Csac_0391 [rbsB] (relation type not given).
- Cobalt ion is linked to the complex of Csac_2683 [cbiQ] + Csac_2682 [cbiO] (relation type not given).
- Nickel is linked to the complex of Csac_2683 [cbiQ] + Csac_2682 [cbiO] (relation type not given).
- Biotin is linked to Csac_0198 [bioY]/Csac_0304 [bioY] (relation type not given).
- Biotin is linked to the complex of Csac_1764 [ecfT] + Csac_1762 [ecfA1] + Csac_0198 [bioY]/Csac_0304 [bioY] + Csac_1763 [ecfA2] (relation type not given).

Genes:
- Csac_0972: ABC-type tungstate transport system permease component-like protein [K05772]
- Csac_0973: binding-protein-dependent transport systems inner membrane component [K05773]
- Csac_0974: ABC transporter related protein [K06857; EC 7.3.2.6]
- Csac_1631: aliphatic sulfonates family ABC transporter, periplasmic ligand-binding protein [K15553]
- Csac_1633: binding-protein-dependent transport systems inner membrane component [K15554]
- Csac_1632: ABC transporter related protein [K15555; EC 7.6.2.14]
- Csac_2458: molybdenum ABC transporter, periplasmic molybdate-binding protein [K02020]
- Csac_2457: binding-protein-dependent transport systems inner membrane component [K02018]
- Csac_2346: ABC transporter related protein [K10112; EC 7.5.2.-]
- Csac_0431: extracellular solute-binding protein, family 1 [K15770]
- Csac_0427: binding-protein-dependent transport systems inner membrane component [K15771]
- Csac_0428: binding-protein-dependent transport systems inner membrane component [K15772]
- Csac_0692: extracellular solute-binding protein, family 1 [K10117]
- Csac_2544: extracellular solute-binding protein, family 1 [K10117]
- Csac_0126: extracellular solute-binding protein, family 1 [K10117]
- Csac_2516: extracellular solute-binding protein, family 1 [K10117]
- Csac_0682: extracellular solute-binding protein, family 1 [K10117]
- Csac_2515: binding-protein-dependent transport systems inner membrane component [K10118]
- Csac_0693: binding-protein-dependent transport systems inner membrane component [K10118]
- Csac_0127: binding-protein-dependent transport systems inner membrane component [K10118]
- Csac_2543: binding-protein-dependent transport systems inner membrane component [K10118]
- Csac_0694: binding-protein-dependent transport systems inner membrane component [K10119]
- Csac_2514: binding-protein-dependent transport systems inner membrane component [K10119]
- Csac_0128: binding-protein-dependent transport systems inner membrane component [K10119]
- Csac_1104: response regulator receiver protein [K10119]
- Csac_2542: binding-protein-dependent transport systems inner membrane component [K10119]
- Csac_0358: ABC-type sugar transport system periplasmic component-like protein [K17318]
- Csac_0681: ABC-type sugar transport system periplasmic component-like protein [K17318]
- Csac_2694: extracellular solute-binding protein, family 1 [K17318]
- Csac_1359: hypothetical protein [K17318]
- Csac_2552: extracellular solute-binding protein, family 1 [K17318]
- Csac_2696: ABC-type sugar transport system periplasmic component-like protein [K17318]
- Csac_2529: extracellular solute-binding protein, family 1 [K17318]
- Csac_0297: ABC-type sugar transport system periplasmic component-like protein [K17318]
- Csac_2726: extracellular solute-binding protein, family 1 [K17318]
- Csac_0679: binding-protein-dependent transport systems inner membrane component [K17319]
- Csac_2531: binding-protein-dependent transport systems inner membrane component [K17319]
- Csac_2693: binding-protein-dependent transport systems inner membrane component [K17319]
- Csac_2725: binding-protein-dependent transport systems inner membrane component [K17319]
- Csac_1357: binding-protein-dependent transport systems inner membrane component [K17319]
- Csac_2554: binding-protein-dependent transport systems inner membrane component [K17319]
- Csac_0298: binding-protein-dependent transport systems inner membrane component [K17319]
- Csac_2553: binding-protein-dependent transport systems inner membrane component [K17320]
- Csac_1358: binding-protein-dependent transport systems inner membrane component [K17320]
- Csac_0680: binding-protein-dependent transport systems inner membrane component [K17320]
- Csac_2530: binding-protein-dependent transport systems inner membrane component [K17320]
- Csac_2724: binding-protein-dependent transport systems inner membrane component [K17320]
- Csac_0299: binding-protein-dependent transport systems inner membrane component [K17320]
- Csac_2692: binding-protein-dependent transport systems inner membrane component [K17320]
- Csac_2493: extracellular solute-binding protein, family 1 [K10236]
- Csac_2492: binding-protein-dependent transport systems inner membrane component [K10237]
- Csac_2491: binding-protein-dependent transport systems inner membrane component [K10238]
- Csac_2326: basic membrane lipoprotein [K07335]
- Csac_2322: inner-membrane translocator [K23535]
- Csac_2321: inner-membrane translocator [K23536]
- Csac_2324: ABC transporter related protein [K23537]
- Csac_0242: periplasmic binding protein/LacI transcriptional regulator [K10439]
- Csac_0391: response regulator receiver protein [K10439]
- Csac_0241: Monosaccharide-transporting ATPase [K10440]
- Csac_0393: Monosaccharide-transporting ATPase [K10440]
- Csac_0394: Monosaccharide-transporting ATPase [K10440]
- Csac_0240: ABC transporter related protein [K10441; EC 7.5.2.7]
- Csac_0238: ABC transporter related protein [K10441; EC 7.5.2.7]
- Csac_0392: ABC transporter related protein [K10441; EC 7.5.2.7]
- Csac_2506: D-xylose ABC transporter, periplasmic substrate-binding protein [K10543]
- Csac_2510: Monosaccharide-transporting ATPase [K10543]
- Csac_2504: Monosaccharide-transporting ATPase [K10544]
- Csac_2505: ABC transporter related protein [K10545; EC 7.5.2.10]
- Csac_2766: phosphate binding protein [K02040]
- Csac_1610: phosphate binding protein [K02040]
- Csac_1611: phosphate ABC transporter, inner membrane subunit PstC [K02037]
- Csac_1612: phosphate ABC transporter, inner membrane subunit PstA [K02038]
- Csac_2030: phosphate ABC transporter, ATPase subunit [K02036; EC 7.3.2.1]
- Csac_1943: Extracellular ligand-binding receptor [K01999]
- Csac_2453: Extracellular ligand-binding receptor [K01999]
- Csac_1942: inner-membrane translocator [K01997]
- Csac_1941: inner-membrane translocator [K01998]
- Csac_1940: ABC transporter related protein [K01995]
- Csac_1939: ABC transporter related protein [K01996]
- Csac_1618: NLPA lipoprotein [K02073]
- Csac_1617: binding-protein-dependent transport systems inner membrane component [K02072]
- Csac_2475: Extracellular ligand-binding receptor [K11959]
- Csac_2474: inner-membrane translocator [K11960]
- Csac_2473: inner-membrane translocator [K11961]
- Csac_2472: ABC transporter related protein [K11962]
- Csac_2471: ABC transporter related protein [K11963]
- Csac_1032: extracellular solute-binding protein, family 5 [K15580]
- Csac_1028: Nickel-transporting ATPase [K15581]
- Csac_1029: binding-protein-dependent transport systems inner membrane component [K15582]
- Csac_1030: oligopeptide/dipeptide ABC transporter, ATPase subunit [K15583]
- Csac_1031: oligopeptide/dipeptide ABC transporter, ATPase subunit [K10823]
- Csac_1242: periplasmic solute binding protein [K09815]
- Csac_1240: ABC-3 protein [K09816]
- Csac_1241: ABC transporter related protein [K09817; EC 7.2.2.20]
- Csac_2683: cobalt transport protein [K02008]
- Csac_2682: ABC transporter related protein [K02006]
- Csac_0198: BioY protein [K03523]
- Csac_0304: BioY protein [K03523]
- Csac_1764: cobalt transport protein [K16785]
- Csac_1762: ABC transporter related protein [K16786; EC 7.-.-.-]
- Csac_1763: ABC transporter related protein [K16787; EC 7.-.-.-]
- Csac_2503: ABC-type Na+ efflux pump permease component-like protein [K09696]
- Csac_2502: ABC transporter related protein [K09697; EC 7.2.2.4]
- Csac_0506: protein of unknown function DUF214 [K19084]
- Csac_0507: ABC transporter related protein [K19083]
- Csac_2343: protein of unknown function DUF214 [K09811]
- Csac_2344: cell division ATP-binding protein FtsE [K09812]
- Csac_2201: ABC transporter related protein [K18889]
- Csac_2202: ABC transporter related protein [K18890]
- Csac_0521: ABC transporter related protein [K18887]
- Csac_0404: ABC transporter related protein [K18887]
- Csac_0551: ABC transporter related protein [K18887]
- Csac_0522: ABC transporter related protein [K18888]
- Csac_0552: ABC transporter related protein [K18888]
- Csac_0405: ABC transporter related protein [K18888]
- Csac_0158: ABC-type bacteriocin transporter [K20344]
- Csac_0559: peptidase C39, bacteriocin processing [K20344]
